# Biosynthesis of vancomycin group antibiotics - Rhodococcus rhodochrous
KEGG pathway rrt01055
Organism: Rhodococcus rhodochrous (Prokaryotes > Bacteria > Actinomycetota > Rhodococcus)
Genes are placed on KEGG's reference pathway by orthology. The organism may not use every step.
Class: Metabolism > Metabolism of terpenoids and polyketides

## Reactions
* dTDP-glucose => dTDP-4-oxo-6-deoxy-D-glucose. dTDP-glucose <=> dTDP-4-oxo-6-deoxy-D-glucose + H2O (R06513, EC 4.2.1.46). Catalysed by dTDP-glucose 4,6-dehydratase: rmlB (4535765_00246).
